Polypeptide chain elongation in Alicyclobacillus acidocaldarius subsp. acidocaldarius DSM 446

Class: Protein biosynthesis. Proteins placed by automatic annotation (unreviewed entries).

Other members. Genes: efp (Aaci_1795, C8WXI6)
